Organism: Medicago truncatula

Inferred computationally, by protein orthology, from the curated rice pathway; names of forms and residue numbers follow that pathway's proteins.

Steps in order:

Reaction 1: alpha,alpha-trehalose-phosphate synthase (UDP-forming)
Inputs: G6P + UDP-Glc
Outputs: UDP + αα-T6P + H+
Compartment: cytosol
Catalyst: alpha,alpha-trehalose-phosphate synthase (UDP-forming), alpha,alpha-trehalose-phosphate synthase (UDP-forming) activity (EC 2.4.1.15)
Where:
  G6P = alpha-D-glucose 6-phosphate(2-)
  UDP-Glc = UDP-alpha-D-glucose(2-)
  αα-T6P = alpha,alpha-trehalose 6-phosphate
  alpha,alpha-trehalose-phosphate synthase (UDP-forming) = any of Homologues of trehalose-6-phosphate synthase (LOC_OS03G12360.1), Homologues of trehalose-6-phosphate synthase (LOC_OS05G44210.1), Homologues of trehalose-6-phosphate synthase (LOC_OS09G20990.1), LOC11428387
  Homologues of trehalose-6-phosphate synthase (LOC_OS03G12360.1) = any of LOC11406035, LOC25482569
  Homologues of trehalose-6-phosphate synthase (LOC_OS05G44210.1) = any of LOC25479856, gene49204, gene49203, LOC25487194
  Homologues of trehalose-6-phosphate synthase (LOC_OS09G20990.1) = any of LOC25501287, gene16111, LOC25489545
Followed by: step 2

Reaction 2: Trehalose-phosphatase
Inputs: αα-T6P + H2O
Outputs: alpha,alpha'-trehalose + Pi
Compartment: cytosol
Catalyst: Homologues of trehalose-phosphatase (LOC_Os10g40550), trehalose-phosphatase activity (EC 3.1.3.12)
Where:
  Homologues of trehalose-phosphatase (LOC_Os10g40550) = any of LOC11410522, LOC25491860

Genes (12): LOC11406035, LOC11410522, LOC11428387, LOC25479856, LOC25482569, LOC25487194, LOC25489545, LOC25491860, LOC25501287, gene16111, gene49203, gene49204

Pathway: Trehalose biosynthesis I
Plant Reactome R-MTR-1119516; GO: trehalose biosynthetic process (GO:0005992)

Parent pathway: Carbohydrate metabolism